Organism: Saccharopolyspora rhizosphaerae. Proteins placed by automatic annotation (unreviewed entries).

Member: thymidylate synthase (FAD) (EC 2.1.1.148). Genes: thyX (EIL87_13725, A0A3R8Q9Q8)
  dUMP + (6R)-5,10-methylene-5,6,7,8-tetrahydrofolate + NADPH + H(+) = dTMP + (6S)-5,6,7,8-tetrahydrofolate + NADP(+) [RHEA:29043]

Pathway: dTTP biosynthesis (pyrimidine metabolism) in Saccharopolyspora rhizosphaerae.
